# Vitamin digestion and absorption - Suncus etruscus (white-toothed pygmy shrew)
KEGG pathway setr04977
Organism: Suncus etruscus (white-toothed pygmy shrew) (Eukaryotes > Animals > Mammals > Eulipotyphla)
The steps and any description are KEGG's general ones. This genome's genes are matched to them by orthology.
Class: Organismal Systems > Digestive system

[Interactions and regulation (reference wiring, genes placed by orthology)]
- CUBN binds AMN.
- Cyanocobalamin/Methylcobalamin/Cobamide coenzyme binds the complex of CBLIF + CUBN.
- CBLIF binds Cyanocobalamin/Methylcobalamin/Cobamide coenzyme.
- CBLIF dissociates from Cyanocobalamin/Methylcobalamin/Cobamide coenzyme.
- Cyanocobalamin/Methylcobalamin/Cobamide coenzyme binds MMACHC.
- TCN2 binds Cyanocobalamin/Methylcobalamin/Cobamide coenzyme.
- Retinol binds RBP2.

[Genes]
- LRAT (126003446): lecithin retinol acyltransferase [K00678; EC 2.3.1.135]
- BTD (125997967): biotinidase [K01435; EC 3.5.1.12]
- ABCC1 (126030988): multidrug resistance-associated protein 1 [K05665; EC 7.6.2.3]
- ABCD4 (126004132): lysosomal cobalamin transporter ABCD4 isoform X1 [K05678; EC 7.6.2.8]
- APOA1 (126015604): apolipoprotein A-I [K08757]
- 126015825: apolipoprotein A-IV-like [K08760]
- 126015827: apolipoprotein A-IV-like [K08760]
- SCARB1 (126002021): scavenger receptor class B member 1 isoform X1 [K13885]
- PNLIP (125994929): pancreatic triacylglycerol lipase [K14073; EC 3.1.1.3]
- SLC5A6 (126023812): solute carrier family 5 (sodium-dependent multivitamin transporter), member 6 [K14386]
- APOB (126024273): apolipoprotein B-100 [K14462]
- 126019133: putative N-acetylated-alpha-linked acidic dipeptidase [K14592; EC 3.4.17.21]
- SLC19A1 (126025682): solute carrier family 19 (folate transporter), member 1 [K14609]
- SLC19A3 (126001178): solute carrier family 19 (thiamine transporter), member 2/3 [K14610]
- SLC19A2 (126013543): solute carrier family 19 (thiamine transporter), member 2/3 [K14610]
- 126021038: solute carrier family 23 (nucleobase transporter), member 1 [K14611]
- SLC23A1 (126028346): solute carrier family 23 (nucleobase transporter), member 1 [K14611]
- SLC46A1 (126006570): MFS transporter, PCFT/HCP family, solute carrier family 46 (folate transporter), member 1 [K14613]
- CBLIF (126017679): gastric intrinsic factor [K14615]
- CUBN (126014451): cubilin [K14616]
- LMBRD1 (126013684): lysosomal cobalamin transport escort protein LMBD1 [K14617]
- MMACHC (126011242): cyanocobalamin reductase / alkylcobalamin dealkylase [K14618; EC 1.16.1.6, 2.5.1.151]
- TCN2 (126030599): transcobalamin-2 [K14619]
- SLC52A3 (126017363): riboflavin transporter 2 [K14620]
- PLB1 (126024298): phospholipase B1, membrane-associated [K14621; EC 3.1.1.4, 3.1.1.5]
- 126024306: phospholipase B1, membrane-associated-like [K14621; EC 3.1.1.4, 3.1.1.5]
- 126024307: phospholipase B1, membrane-associated-like [K14621; EC 3.1.1.4, 3.1.1.5]
- RBP2 (126012109): retinol binding protein 2 [K14622]
- AMN (126033507): protein amnionless [K18259]
